# Degradation of flavonoids - Kaistia sp. 32K
KEGG pathway kai00946
Organism: Kaistia sp. 32K (Prokaryotes > Bacteria > Alphaproteobacteria > Kaistia)
Derived from the reference map by orthology, which does not show that the pathway is active here.
Class: Metabolism > Biosynthesis of other secondary metabolites

Reactions
  Daidzin => Daidzein. Daidzin + H2O <=> Daidzein + beta-D-Glucose (R13051, EC 3.2.1.21). Catalysed by beta-glucosidase: K32_40200.
  Genistin => Genistein. Genistin + H2O <=> Genistein + beta-D-Glucose (R13052, EC 3.2.1.21). Catalysed by beta-glucosidase: K32_40200.
  Isoquercitrin => Quercetin. Isoquercitrin + H2O <=> Quercetin + beta-D-Glucose (R13065, EC 3.2.1.21). Catalysed by beta-glucosidase: K32_40200.
  Naringenin 7-O-beta-D-glucoside => Naringenin. Naringenin 7-O-beta-D-glucoside + H2O <=> Naringenin + beta-D-Glucose (R13081, EC 3.2.1.21). Catalysed by beta-glucosidase: K32_40200.
